Organism: Elachura formosa. Proteins placed by automatic annotation (unreviewed entries).

Member: cholesterol monooxygenase (side-chain-cleaving) (EC 1.14.15.6). Genes: Cyp11a1_1 (ELAFOR_R14888, A0A851UKZ1), Cyp11a1_0 (ELAFOR_R02389, A0A851UQL5)
  6 reduced [adrenodoxin] + cholesterol + 3 O2 + 6 H(+) = 4-methylpentanal + pregnenolone + 6 oxidized [adrenodoxin] + 4 H2O [RHEA:35739]

Pathway: C21-steroid hormone metabolism (lipid metabolism) in Elachura formosa.
